Organism: Macaca mulatta

Receptors in cell-cell communication lists:
- NPR1: listed by ConnectomeDB2025; inferred from the human pair; PMID 1309330, 39261724
- NPR2: listed by ConnectomeDB2025; inferred from the human pair; PMID 2570358
- NPR3: listed by ConnectomeDB2025; inferred from the human pair; PMID 11533490, 1309330, 7901875

Ligand: NPPB